A KEGG organism pathway
Organism: Histophilus somni 2336 (Prokaryotes > Bacteria > other Gammaproteobacteria > Histophilus)
The steps and any description are KEGG's general ones. This genome's genes are matched to them by orthology.

[Genes]
HSM_0954: DNA polymerase III, epsilon subunit [K02342; EC 2.7.7.7]
HSM_0173: Exonuclease RNase T and DNA polymerase III [K02342; EC 2.7.7.7]
HSM_0066: DNA polymerase III, alpha subunit [K02337; EC 2.7.7.7]
HSM_0363: DNA polymerase III, subunits gamma and tau [K02343; EC 2.7.7.7]
HSM_0515: DNA polymerase III, delta prime subunit [K02341; EC 2.7.7.7]
HSM_0469: DNA polymerase III, delta subunit [K02340; EC 2.7.7.7]
HSM_1782: DNA polymerase III psi subunit [K02344; EC 2.7.7.7]
HSM_0796: DNA-directed DNA polymerase [K02339; EC 2.7.7.7]
HSM_0002: DNA polymerase III, beta subunit [K02338; EC 2.7.7.7]
HSM_1751: replicative DNA helicase [K02314; EC 5.6.2.3]
HSM_1415: replicative DNA helicase [K02314; EC 5.6.2.3]
HSM_0842: DNA primase [K02316; EC 2.7.7.101]
HSM_1048: single-strand binding protein [K03111]
HSM_1745: single-strand binding protein [K03111]
HSM_0955: Ribonuclease H [K03469; EC 3.1.26.4]
HSM_0258: Ribonuclease H [K03470; EC 3.1.26.4]
HSM_1127: DNA polymerase I [K02335; EC 2.7.7.7]
HSM_0700: DNA ligase, NAD-dependent [K01972; EC 6.5.1.2]

This pathway is DNA replication - Histophilus somni 2336.
KEGG pathway hsm03030
Class: Genetic Information Processing > Replication and repair
